One subsystem of EMBL GEMs Streptomyces fulvoviolaceus NRRL B 2870, a genome-scale metabolic model of Streptomyces fulvoviolaceus NRRL B 2870: 12 reactions and 17 genes.
The model file names no subsystems; reactions are grouped by the subsystem or pathway that their identifiers have in BiGG, VMH, KEGG or MetaCyc, so a group may be only a fragment of its pathway.

1. Glycolaldehyde dehydrogenase, EC 1.2.1.21
   Glycolaldehyde + H2O + NAD+ -> Glycolate + 2 H+ + NADH  (cytosol)
   Genes: WP_030597280.1 or WP_030599704.1 or WP_030607569.1 or WP_030613784.1

2. 2-amino-4-hydroxy-6-hydroxymethyldihydropteridine diphosphokinase
   ATP + 2 Amino 4 hydroxy 6 hydroxymethyl 7 8 dihydropteridine -> AMP + H+ + 2 Amino 4 hydroxy 6 hydroxymethyl 7 8 dihydropteridine diphosphate  (cytosol)
   Genes: WP_030599665.1

3. Dihydropteroate synthase, EC 2.5.1.15
   4-Aminobenzoate + 2 Amino 4 hydroxy 6 hydroxymethyl 7 8 dihydropteridine diphosphate -> Dihydropteroate + Diphosphate  (cytosol)
   Genes: WP_030594706.1 or WP_030599659.1

4. Methylenetetrahydrofolate dehydrogenase (NADP), EC 1.5.1.5
   5,10-Methylenetetrahydrofolate + NADP+ <-> 5,10-Methenyltetrahydrofolate + NADPH  (cytosol)
   Genes: WP_030597569.1 or WP_030598078.1 or WP_030605275.1

5. Methenyltetrahydrofolate cyclohydrolase, EC 3.5.4.9
   H2O + 5,10-Methenyltetrahydrofolate <-> 10-Formyltetrahydrofolate + H+  (cytosol)
   Genes: WP_030597569.1 or WP_030598078.1 or WP_030605275.1

6. Formyltetrahydrofolate deformylase, EC 3.5.1.10
   10-Formyltetrahydrofolate + H2O -> Formate + H+ + 5,6,7,8-Tetrahydrofolate  (cytosol)
   Genes: WP_030595521.1 or WP_030598080.1 or WP_030611111.1

7. Tetrahydrofolate aminomethyltransferase, EC 2.1.2.10
   H2O + 5,10-Methenyltetrahydrofolate -> 5-Formyltetrahydrofolate + H+  (cytosol)
   Genes: WP_030597502.1

8. Aminomethyltransferase, EC 2.1.2.10
   5-Formyltetrahydrofolate + H+ -> H2O + 5,10-Methenyltetrahydrofolate  (cytosol)
   Genes: WP_030611164.1

9. 5 formethyltetrahydrofolate cyclo ligase, EC 6.3.3.2
   5-Formyltetrahydrofolate + ATP -> ADP + 5,10-Methenyltetrahydrofolate + Phosphate  (cytosol)
   Genes: WP_078655656.1

10. Methylenetetrahydrofolate dehydrogenase  NAD, EC 1.5.1.15
   5,10-Methylenetetrahydrofolate + NAD+ -> 5,10-Methenyltetrahydrofolate + NADH  (cytosol)
   Genes: WP_030597569.1 or WP_030605275.1

11. 5,10-methylenetetrahydrofolate reductase (NADH), EC 1.5.1.20
   2 H+ + 5,10-Methylenetetrahydrofolate + NADH -> 5-Methyltetrahydrofolate + NAD+  (cytosol)
   Genes: WP_052424479.1

12. 5 10 methylenetetrahydrofolatereductase  NADPH, EC 1.5.1.20
   2 H+ + 5,10-Methylenetetrahydrofolate + NADPH -> 5-Methyltetrahydrofolate + NADP+  (cytosol)
   Genes: WP_052424479.1

Genes: WP_030594706.1, WP_030599659.1, WP_030611164.1, WP_078655656.1, WP_030595521.1, WP_030598080.1, WP_030611111.1, WP_030597280.1, WP_030599704.1, WP_030607569.1, WP_030613784.1, WP_030599665.1, WP_030597569.1, WP_030598078.1, WP_030605275.1, WP_052424479.1, WP_030597502.1

Subsystem: Folate Metabolism